Organism: Ilyobacter polytropus DSM 2926. Proteins placed by automatic annotation (unreviewed entries).

Sub-pathway: ADP-L-glycero-beta-D-manno-heptose from D-glycero-beta-D-manno-heptose 7-phosphate
Step 4 of 4: ADP-glyceromanno-heptose 6-epimerase (EC 5.1.3.20). Genes: hldD (Ilyop_0246, E3HAG1)
  ADP-D-glycero-beta-D-manno-heptose = ADP-L-glycero-beta-D-manno-heptose [RHEA:17577]

Pathway: ADP-L-glycero-beta-D-manno-heptose biosynthesis (nucleotide-sugar biosynthesis) in Ilyobacter polytropus DSM 2926.
